Organism: Pontibaca methylaminivorans. Proteins placed by automatic annotation (unreviewed entries).

Sub-pathway: L-homocysteine from O-succinyl-L-homoserine
Step 1 of 1. Genes: metZ (SAMN05421849_0777, A0A1R3WJZ2)
  O-succinyl-L-homoserine + hydrogen sulfide = L-homocysteine + succinate [RHEA:27826]

Sub-pathway: L-homoserine from L-aspartate
Step 1 of 3: aspartate kinase (EC 2.7.2.4). Genes: SAMN05421849_1019 (A0A1R3WLP7)
  L-aspartate + ATP = 4-phospho-L-aspartate + ADP [RHEA:23776]
Step 2 of 3: aspartate-semialdehyde dehydrogenase (EC 1.2.1.11). Genes: asd (SAMN05421849_1943, A0A1R3X2S4)
  L-aspartate 4-semialdehyde + phosphate + NADP(+) = 4-phospho-L-aspartate + NADPH + H(+) [RHEA:24284]

Sub-pathway: L-methionine from L-homocysteine (MetH route)
Step 1 of 1: methionine synthase (EC 2.1.1.13). Genes: SAMN05421849_1361 (A0A1R3WQY8)
  (6S)-5-methyl-5,6,7,8-tetrahydrofolate + L-homocysteine = (6S)-5,6,7,8-tetrahydrofolate + L-methionine [RHEA:11172]

Sub-pathway: O-acetyl-L-homoserine from L-homoserine
Step 1 of 1: homoserine O-acetyltransferase (EC 2.3.1.31). Genes: metAA (SAMN05421849_0405, A0A1R3WDE2)
  L-homoserine + acetyl-CoA = O-acetyl-L-homoserine + CoA [RHEA:13701]

Not placed at a step:
Other members. Genes: SAMN05421849_0555 (A0A1R3WGS1)

Pathway: L-methionine biosynthesis via de novo pathway (amino-acid biosynthesis) in Pontibaca methylaminivorans.
